LPS lipid A biosynthesis in Frigidibacter mobilis

Class: Bacterial outer membrane biogenesis. Proteins placed by automatic annotation (unreviewed entries).

Member: UDP-N-acetylglucosamine diphosphorylase (EC 2.7.7.23); glucosamine-1-phosphate N-acetyltransferase (EC 2.3.1.157). Genes: glmU (AKL17_2336, A0A159Z3A8)
  N-acetyl-alpha-D-glucosamine 1-phosphate + UTP + H(+) = UDP-N-acetyl-alpha-D-glucosamine + diphosphate [RHEA:13509]
  alpha-D-glucosamine 1-phosphate + acetyl-CoA = N-acetyl-alpha-D-glucosamine 1-phosphate + CoA + H(+) [RHEA:13725]
Member: UDP-3-O-(3-hydroxymyristoyl)glucosamine N-acyltransferase (EC 2.3.1.191). Genes: lpxD (AKL17_1831, A0A159Z277)
  a UDP-3-O-[(3R)-3-hydroxyacyl]-alpha-D-glucosamine + a (3R)-hydroxyacyl-[ACP] = a UDP-2-N,3-O-bis[(3R)-3-hydroxyacyl]-alpha-D-glucosamine + holo-[ACP] + H(+) [RHEA:53836]
